Organism: Panagrellus redivivus. Proteins placed by automatic annotation (unreviewed entries).

Sub-pathway: S-adenosylmethioninamine from S-adenosyl-L-methionine
Step 1 of 1: adenosylmethionine decarboxylase (EC 4.1.1.50). Genes: A0A7E4ZXU5
  S-adenosyl-L-methionine + H(+) = S-adenosyl 3-(methylsulfanyl)propylamine + CO2 [RHEA:15981]

Pathway: S-adenosylmethioninamine biosynthesis (amine and polyamine biosynthesis) in Panagrellus redivivus.
